L-arginine biosynthesis in Cryptococcus neoformans H99

Class: Amino-acid biosynthesis. Proteins placed by automatic annotation (unreviewed entries).

Sub-pathway: N(2)-acetyl-L-ornithine from L-glutamate
Step 1 of 4: amino-acid N-acetyltransferase (EC 2.3.1.1). Genes: CNAG_02826 (J9VK96)
  L-glutamate + acetyl-CoA = N-acetyl-L-glutamate + CoA + H(+) [RHEA:24292]
Step 1 of 4: amino-acid N-acetyltransferase (EC 2.3.1.1); glutamate N-acetyltransferase (EC 2.3.1.35). Genes: CNAG_01238 (J9VL07)
  L-glutamate + acetyl-CoA = N-acetyl-L-glutamate + CoA + H(+) [RHEA:24292]
  N(2)-acetyl-L-ornithine + L-glutamate = N-acetyl-L-glutamate + L-ornithine [RHEA:15349]

Not placed at a step:
Other members. Genes: CNAG_00622 (J9VM27), CNAG_00930 (J9VRF4), CNAG_05753 (J9VRN8)
